One subsystem of Gut microbiome atlas model msp_1108, a genome-scale metabolic model of unclassified Bacteroidales (metagenomic species pangenome msp_1108): 16 reactions.
The model file names no subsystems; reactions are grouped by the subsystem or pathway that their identifiers have in BiGG, VMH, KEGG or MetaCyc, so a group may be only a fragment of its pathway.

reaction | equation | compartment | EC | gene rule | PMID
5,6,7,8-Tetrahydrofolate:NAD+ oxidoreductase | NADH + H+ + Dihydrofolate -> NAD + Tetrahydrofolate | cytosol | 1.5.1.3 | - | -
Formate:tetrahydrofolate ligase (ADP-forming) | ATP + Formate + Tetrahydrofolate -> ADP + Phosphate + 10-Formyltetrahydrofolate | cytosol | 3.5.4.9, 6.3.4.3 | - | -
10-Formyltetrahydrofolate:L-methionyl-tRNA N-formyltransferase | 10-Formyltetrahydrofolate + L-Methionyl-tRNA -> H+ + Tetrahydrofolate + N-Formylmethionyl-tRNA | cytosol | 2.1.2.9 | - | -
dihydrofolate reductase | 2 NADP + Tetrahydrofolate -> 2 NADPH + 2 H+ + Folate | cytosol | 1.5.1.3 | - | -
5,6,7,8-Tetrahydrofolate:NAD+ oxidoreductase | 2 NAD + Tetrahydrofolate <-> 2 NADH + 2 H+ + Folate | cytosol | 1.5.1.3 | - | -
5,6,7,8-Tetrahydrofolate:NADP+ oxidoreductase | NADPH + H+ + Dihydrofolate -> NADP + Tetrahydrofolate | cytosol | 1.5.1.3 | - | -
5,10-methylenetetrahydrofolate:NADP+ oxidoreductase | NADP + 5-10-Methylenetetrahydrofolate <-> NADPH + 5-10-Methenyltetrahydrofolate | cytosol | 1.5.1.5 | - | -
S-Aminomethyldihydrolipoylprotein:(6S)-tetrahydrofolate | H2O + 5-10-Methenyltetrahydrofolate <-> H+ + 5-Formyltetrahydrofolate | cytosol | 2.1.2.10 | - | -
5-Formyltetrahydrofolate cyclo-ligase (ADP-forming) | ATP + 5-Formyltetrahydrofolate -> ADP + Phosphate + 5-10-Methenyltetrahydrofolate | cytosol | 6.3.3.2 | - | -
rxn03005 | H2O + 5-10-Methenyltetrahydrofolate + GAR -> 2 H+ + Tetrahydrofolate + N-Formyl-GAR | cytosol | 2.1.2.2 | - | -
5-Formyltetrahydrofolate:L-glutamate N-formiminotransferase | L-Glutamate + 5-Formyltetrahydrofolate -> H+ + Tetrahydrofolate + N-Formyl-L-glutamate | cytosol | 2.1.2.5 | - | -
5-methyltetrahydrofolate:NADP+ oxidoreductase | NADPH + H+ + 5-10-Methylenetetrahydrofolate -> NADP + 5-Methyltetrahydrofolate | cytosol | 1.5.1.20, 1.7.99.5 | - | -
Dihydrofolate:NAD+ oxidoreductase | NAD + Dihydrofolate -> NADH + H+ + Folate | cytosol | 1.5.1.3 | - | -
Dihydrofolate:NADP+ oxidoreductase | NADP + Dihydrofolate -> NADPH + H+ + Folate | cytosol | 1.5.1.3 | - | -
5-Formiminotetrahydrofolate ammonia-lyase (cyclizing) | 2 H+ + 5-Formiminotetrahydrofolate -> NH3 + 5-10-Methenyltetrahydrofolate | cytosol | 4.3.1.4 | - | -
5-methyltetrahydrofolate:NAD+ oxidoreductase | NADH + H+ + 5-10-Methylenetetrahydrofolate -> NAD + 5-Methyltetrahydrofolate | cytosol | 1.5.1.20 | - | -

Subsystem: One carbon pool by folate